MapMan bin: Protein biosynthesis > organelle machinery > translation initiation > initiation factor (IF-3)
Species: Carpinus fangiana
Database: MapMan bin assignment (PLAZA 5.0)
Identifier: 17.7.3.4
Parent bin: Protein biosynthesis > organelle machinery > translation initiation

Genes assigned to this bin (3):
- Cfa020803
- Cfa021053
- Cfa023336
